heme b biosynthesis I (aerobic)

Organism: Miscanthus sinensis
Source: MsinensisCyc enzyme list, placed on PMN pathways by enzyme name (computationally predicted pathway/genome database)

Steps:
1. uroporphyrinogen-III + 4 H+ => coproporphyrinogen III + 4 CO2 (EC 4.1.1.37; UROGENDECARBOX-RXN)
   enzyme: uroporphyrinogen decarboxylase, encoded by Misin02G340500, Misin06G195500, Misin05G205700, Misin01G361900
2. coproporphyrinogen III + dioxygen + 2 H+ => protoporphyrinogen IX + 2 CO2 + 2 H2O (EC 1.3.3.3; RXN0-1461)
   enzyme: coproporphyrinogen III oxidase, encoded by Misin11G205000, Misin07G138900, Misin12G210000, Misin13G054600
3. protoporphyrinogen IX + 3 dioxygen => protoporphyrin IX + 3 hydrogen peroxide (EC 1.3.3.4; PROTOPORGENOXI-RXN)
   enzyme: protoporphyrinogen oxidase, encoded by Misin05G133300, Misin12G130000, Misin03G056200, Misin11G123500, Misin06G117600
4. protoporphyrin IX + Fe2+ => protoheme + 2 H+ (EC 4.98.1.1; PROTOHEMEFERROCHELAT-RXN; location: periplasm (sensu Gram-negative Bacteria), cytosol)
   enzyme: ferrochelatase, encoded by Misin08G003600, Misin07G365200, Misin08G166800, Misin01G283700, Misin04G156600, Misin03G133500

Genes (19): Misin02G340500, Misin06G195500, Misin05G205700, Misin01G361900, Misin11G205000, Misin07G138900, Misin12G210000, Misin13G054600, Misin05G133300, Misin12G130000, Misin03G056200, Misin11G123500, Misin06G117600, Misin08G003600, Misin07G365200, Misin08G166800, Misin01G283700, Misin04G156600, Misin03G133500

Identifier: HEME-BIOSYNTHESIS-II
Pathway class: Heme b Biosynthesis
Part of: superpathay of heme b biosynthesis from glutamate
Linked pathways: heme b -> protoheme + (2E,6E)-farnesyl diphosphate + H2O => ferroheme o + diphosphate; uroporphyrinogen-III -> tetrapyrrole biosynthesis I (from glutamate)
Evidence in the reference record: experimental

Summary (from the reference record of this pathway):
General background: Heme (protoheme, heme b) is an iron-containing prosthetic group found in many essential proteins including cytochromes and heme-containing globins. It is a porphyrin member of the cyclic tetrapyrroles. It is biosynthesized as protoheme, but different derivatives of protoheme can be formed that differ in modifications to the porphyrin ring, including how it is bound to the protein, such as for instance in heme o or heme d. The protoheme biosynthetic pathway shown here for plants is generally found in archae and some bacteria (including ECOLI) [PMID 13680202] [PMID 12177321] [PMID 16093570]. In all these organisms the tetrapyrrole biosynthesis pathway starts with glutamate (see tetrapyrrole biosynthesis I (from glutamate)). Plants biosynthesize heme and compounds derived from heme via glutamate for various biological functions such as photosynthetic and respiratory cytochromes (energy transduction), oxidases (catalase, peroxidase) employed for scavenging reactive oxygen species (ROS), hemoglobin including leghemoglobin (oxygen homeostasis) and cytochrome P450 for the production of specialized (secondary) metabolites [PMID 17416636]. There is a similar pathway for the biosynthesis of heme in E.coli and several other species of bacteria. However, it includes an enzyme, anaerobic coproporphyrinogen III oxidase (EC 1.3.99.22), that can catalyze the transition from coproporphyrinogen III to protoporphyrinogen IX without the need for molecular oxygen. This enzyme is found in many bacteria, but does not appear to be present in archaea or eukarya (the only reference for the enzyme in a eukaryote is in the organism Tetrahymena thermophila, but this finding is based on sequence analysis alone, and has not been verified biochemically) [PMID 12114526]. About the pathway: There are several branchpoints along the way from glutamate to heme that give rise to various other essential, structural related compounds of heme. One branch point at uroporphyrinogen-III leads to biosynthesis of siroheme (see siroheme biosynthesis), a heme-like prosthetic group that is found in only two but indispensable plant enzymes, sulfite and nitrite reductases [PMID 9006913]. A second branch point at protoporphyrin IX leads to biosynthesis of chlorophyll in plants (see 3,8-divinyl-chlorophyllide a biosynthesis I (aerobic, light-dependent)) and bacteriochlorophyll in photosynthetic bacteria. Two enzymes at that branchpoint, i.e. ferrochelatase [PMID 17416636] and Mg-chelatase decide whether protoporphyrin IX is channeled towards Mg-containing chlorophyllides or Fe-containing hemes. The two ferrochelatases (FC1 and FC2) found in Arabidopsis thaliana have been identified and characterized. The difference in expression pattern and localization between the two ferrochelatases has been interpreted as a division of the corresponding function. FC1 has been shown to be co-expressed with the entry enzyme of the tetrapyrrole biosynthesis I (from glutamate), i.e. glutamyl-tRNA reductase (HEMA2) and is involved under normal conditions in heme biosynthesis in non-photosynthetic tissues. However, under oxidative stress, FC1 together with HEMA2 is induced in photosynthetic tissues and contributes to heme supply for defensive hemoproteins such as cytochrome P450's. The other cooperative pair, i.e. FC2 and HEMA1 is involved under normal conditions in heme biosynthesis in photosynthetic tissues [PMID 17416636]. Two more enzymes involved in the heme biosynthesis have been characterized in Arabidopsis thaliana so far. Coproporphyrinogen III oxidase, which forms protoporphyrinogen IX by oxidative decarboxylation and protoporphyrinogen oxidase generating protoporphyrin IX the aforementioned branchpoint compound of the pathway [PMID 8982084].
